Pathway: Glycerolipid metabolism - Microbacterium aurantiacum
KEGG pathway mcw00561
Organism: Microbacterium aurantiacum (Prokaryotes > Bacteria > Actinomycetota > Microbacterium)
Derived from the reference map by orthology, which does not show that the pathway is active here.
Only part of this genome's gene assignments is listed here.
Class: Metabolism > Lipid metabolism

## Reactions
1-Acyl-sn-glycerol 3-phosphate => Phosphatidate. Phosphatidate + CoA <=> 1-Acyl-sn-glycerol 3-phosphate + Acyl-CoA (R02241, EC 2.3.1.51). Catalysed by 1-acyl-sn-glycerol-3-phosphate acyltransferase: A8L33_08155, A8L33_09090.
sn-Glycerol 3-phosphate => Glycerol. sn-Glycerol 3-phosphate + H2O <=> Glycerol + Orthophosphate (R00841, EC 3.1.3.21). Catalysed by glycerol-1-phosphatase: A8L33_08735.
Glycerol => sn-Glycerol 3-phosphate. ATP + Glycerol <=> ADP + sn-Glycerol 3-phosphate (R00847, EC 2.7.1.30). Catalysed by glycerol kinase: A8L33_07140.
1,2-Diacyl-sn-glycerol => Phosphatidate. ATP + 1,2-Diacyl-sn-glycerol <=> ADP + Phosphatidate (R02240, EC 2.7.1.107). Catalysed by diacylglycerol kinase (ATP): A8L33_01615, A8L33_06065.
Digalactosyl-diacylglycerol => 1,2-Diacyl-3-beta-D-galactosyl-sn-glycerol. Digalactosyl-diacylglycerol + H2O <=> 1,2-Diacyl-3-beta-D-galactosyl-sn-glycerol + D-Galactose (R04470, EC 3.2.1.22). Catalysed by alpha-galactosidase: A8L33_14840.
1,2-Diacyl-sn-glycerol => 1,2-Diacyl-3-alpha-D-glucosyl-sn-glycerol. UDP-glucose + 1,2-Diacyl-sn-glycerol <=> UDP + 1,2-Diacyl-3-alpha-D-glucosyl-sn-glycerol (R10850, EC 2.4.1.337). Catalysed by 1,2-diacylglycerol 3-alpha-glucosyltransferase: A8L33_02825.
D-Glycerate => 2-Phospho-D-glycerate. D-Glycerate + ATP <=> 2-Phospho-D-glycerate + ADP (R08572, EC 2.7.1.165). Catalysed by glycerate 2-kinase: A8L33_01725.
